One subsystem of EMBL GEMs Lactobacillus coryniformis subsp coryniformis KCTC 3167 DSM 20001, a genome-scale metabolic model of Lactobacillus coryniformis subsp coryniformis KCTC 3167 DSM 20001: 96 reactions and 103 genes.
The model file names no subsystems; reactions are grouped by the subsystem or pathway that their identifiers have in BiGG, VMH, KEGG or MetaCyc, so a group may be only a fragment of its pathway.

reaction | equation | compartment | EC | gene rule | PMID
2  hydroxymethyl phenol transport inout via proton symport | H+ [extracellular space] + 2 Hydroxymethyl phenol [extracellular space] ⇌ H+ [cytosol] + 2 Hydroxymethyl phenol [cytosol] | several | - | - | -
2 Phosphoglycolate transport inout via proton symport | H+ [extracellular space] + 2-Phosphoglycolate [extracellular space] ⇌ 2-Phosphoglycolate [cytosol] + H+ [cytosol] | several | - | - | -
L arabinitol transport via passive diffusion | L Arabinitol [extracellular space] ⇌ L Arabinitol [cytosol] | several | - | - | -
L-alanine transport via ABC system | ATP [cytosol] + H2O [cytosol] + L-Alanine [extracellular space] → ADP [cytosol] + L-Alanine [cytosol] + H+ [cytosol] + Phosphate [cytosol] | several | - | WP_010011527.1 and WP_010011528.1 and WP_010011529.1 and WP_035456844.1 and WP_035456850.1 | -
Arbutin transport via PEPPyr PTS | Phosphoenolpyruvate [cytosol] + Arbutin [extracellular space] → Arbutin 6-phosphate [cytosol] + Pyruvate [cytosol] | several | - | WP_003677166.1 and WP_010010925.1 and WP_010011110.1 | -
Beta Alanine transport in via proton symport | Beta-Alanine [extracellular space] + H+ [extracellular space] → Beta-Alanine [cytosol] + H+ [cytosol] | several | - | WP_010012018.1 | -
Cadmium transport out via ABC system | ATP [cytosol] + Cadmium [cytosol] + H2O [cytosol] → ADP [cytosol] + H+ [cytosol] + Phosphate [cytosol] + Cadmium [extracellular space] | several | 3.6.3.46 | WP_003678095.1 or WP_010010883.1 | -
Cadminum transport out via antiport | Cadmium [cytosol] + H+ [extracellular space] + Potassium [extracellular space] → H+ [cytosol] + Potassium [cytosol] + Cadmium [extracellular space] | several | - | WP_003678599.1 | -
Choline transport via ABC system | ATP [cytosol] + H2O [cytosol] + Choline [extracellular space] → ADP [cytosol] + Choline [cytosol] + H+ [cytosol] + Phosphate [cytosol] | several | - | (WP_010010137.1 and WP_010010138.1) or (WP_003679752.1 and WP_003679756.1 and WP_003679758.1 and WP_010011515.1) | -
Choline sulfate transport in via ABC system | ATP [cytosol] + H2O [cytosol] + Choline sulfate [extracellular space] → ADP [cytosol] + H+ [cytosol] + Phosphate [cytosol] + Choline sulfate [cytosol] | several | - | WP_003679752.1 and WP_003679756.1 and WP_003679758.1 and WP_010011515.1 | -
Cobalt transport via ABC system | ATP [cytosol] + H2O [cytosol] + Co2+ [extracellular space] → ADP [cytosol] + Co2+ [cytosol] + H+ [cytosol] + Phosphate [cytosol] | several | - | (WP_003677079.1 and WP_003677080.1 and WP_010010177.1) or (WP_003679358.1 and WP_010011749.1 and WP_010011750.1) | -
L-carnitine transport via ABC system | ATP [cytosol] + H2O [cytosol] + L-Carnitine [extracellular space] → ADP [cytosol] + L-Carnitine [cytosol] + H+ [cytosol] + Phosphate [cytosol] | several | - | (WP_010010137.1 and WP_010010138.1) or (WP_003679752.1 and WP_003679756.1 and WP_003679758.1 and WP_010011515.1) | -
Cytosine transport in via proton symport | Cytosine [extracellular space] + H+ [extracellular space] → Cytosine [cytosol] + H+ [cytosol] | several | - | WP_010011879.1 | -
Copper export via ATPase | ATP [cytosol] + Cu2+ [cytosol] + H2O [cytosol] → ADP [cytosol] + H+ [cytosol] + Phosphate [cytosol] + Cu2+ [extracellular space] | several | 3.6.3.4 | WP_010009495.1 or WP_010011175.1 | -
Diacetyl transport out via proton antiport | H+ [extracellular space] + Diacetyl [cytosol] → H+ [cytosol] + Diacetyl [extracellular space] | several | - | - | -
D-alanine transport via proton symport | D-Alanine [extracellular space] + H+ [extracellular space] ⇌ D-Alanine [cytosol] + H+ [cytosol] | several | - | WP_010008944.1 or WP_010009451.1 | -
Dodecanoate transport via proton symport | Dodecanoate (n-C12:0) [periplasm] + H+ [periplasm] → Dodecanoate (n-C12:0) [cytosol] + H+ [cytosol] | several | - | - | -
Dextrin transport in via proton symport | H+ [extracellular space] + Dextrin [extracellular space] → H+ [cytosol] + Dextrin [cytosol] | several | - | - | -
Dipeptide transport via ABC system  cgly | ATP [cytosol] + H2O [cytosol] + Cys-Gly [extracellular space] → ADP [cytosol] + Cys-Gly [cytosol] + H+ [cytosol] + Phosphate [cytosol] | several | - | WP_003677853.1 and WP_003677855.1 and WP_010009405.1 and WP_010009622.1 | -
D-serine transport via proton symport | H+ [extracellular space] + D-Serine [extracellular space] ⇌ H+ [cytosol] + D-Serine [cytosol] | several | - | WP_010008944.1 or WP_010009451.1 | -
Iron (II) transport via ABC system | ATP [cytosol] + H2O [cytosol] + Fe2+ [extracellular space] → ADP [cytosol] + Fe2+ [cytosol] + H+ [cytosol] + Phosphate [cytosol] | several | - | WP_003676846.1 | -
Iron (III) transport via ABC system | ATP [cytosol] + H2O [cytosol] + Fe3+ [extracellular space] → ADP [cytosol] + Fe3+ [cytosol] + H+ [cytosol] + Phosphate [cytosol] | several | 3.6.3.30 | WP_003679282.1 and WP_010011258.1 and WP_010011260.1 | -
Formate transport in via proton symport | Formate [extracellular space] + H+ [extracellular space] → Formate [cytosol] + H+ [cytosol] | several | - | WP_010009776.1 | -
D-fructose transport via PEP:Pyr PTS | Phosphoenolpyruvate [cytosol] + D-Fructose [extracellular space] → D-Fructose 1-phosphate [cytosol] + Pyruvate [cytosol] | several | - | WP_003679950.1 or WP_056943322.1 or (WP_010012153.1 and WP_010012154.1) or (WP_003677166.1 and WP_010010925.1 and WP_056943322.1) | -
Galactarate transport in via proton symport | H+ [extracellular space] + D Galactarate [extracellular space] → H+ [cytosol] + D Galactarate [cytosol] | several | - | - | -
Galactitol transport via PEP:Pyr PTS | Phosphoenolpyruvate [cytosol] + Galactitol [extracellular space] → Galactitol 1-phosphate [cytosol] + Pyruvate [cytosol] | several | - | - | -
D-galacturonate transport via proton symport, reversible | D-Galacturonate [extracellular space] + H+ [extracellular space] ⇌ D-Galacturonate [cytosol] + H+ [cytosol] | several | - | WP_010010449.1 | -
D-glucosamine transport via PEP:Pyr PTS | Phosphoenolpyruvate [cytosol] + D-Glucosamine [extracellular space] → D-Glucosamine 6-phosphate [cytosol] + Pyruvate [cytosol] | several | - | WP_003677166.1 and WP_010010925.1 and WP_010011944.1 | -
Gamma butyrobetaine transport in via ABC system | ATP [cytosol] + H2O [cytosol] + Gamma-butyrobetaine [extracellular space] → ADP [cytosol] + Gamma-butyrobetaine [cytosol] + H+ [cytosol] + Phosphate [cytosol] | several | - | WP_003679752.1 and WP_003679756.1 and WP_003679758.1 and WP_010011515.1 | -
D gluconate transport via proton symport | H+ [extracellular space] + D Gluconate [extracellular space] → H+ [cytosol] + D Gluconate [cytosol] | several | - | - | -
D-gluconate transport via proton symport, reversible | D-Gluconate [extracellular space] + H+ [extracellular space] ⇌ D-Gluconate [cytosol] + H+ [cytosol] | several | - | WP_010011396.1 | -
D-glucose transport via PEP:Pyr PTS | Phosphoenolpyruvate [cytosol] + D-Glucose [extracellular space] → D-Glucose 6-phosphate [cytosol] + Pyruvate [cytosol] | several | - | (WP_003679284.1 and WP_010011944.1) or (WP_003677166.1 and WP_010010925.1 and WP_010011944.1) | -
D-glucuronate transport via proton symport, reversible | D-Glucuronate [extracellular space] + H+ [extracellular space] ⇌ D-Glucuronate [cytosol] + H+ [cytosol] | several | - | WP_010010449.1 | -
L-glutamine transport via ABC system | ATP [cytosol] + H2O [cytosol] + L-Glutamine [extracellular space] → ADP [cytosol] + L-Glutamine [cytosol] + H+ [cytosol] + Phosphate [cytosol] | several | 3.6.3.21 | (WP_003677697.1 and WP_003677701.1 and WP_010010537.1 and WP_010010538.1) or (WP_003679156.1 and WP_003679158.1 and WP_010010604.1 and WP_010010605.1) | -
L-glutamate transport via ABC system | ATP [cytosol] + H2O [cytosol] + L-Glutamate [extracellular space] → ADP [cytosol] + L-Glutamate [cytosol] + H+ [cytosol] + Phosphate [cytosol] | several | 3.6.3.21 | WP_010009664.1 and WP_010010165.1 | -
L glutamate transport via proton symport  reversible | L-Glutamate [extracellular space] + H+ [extracellular space] ⇌ L-Glutamate [cytosol] + H+ [cytosol] | several | - | WP_010009100.1 or WP_010010823.1 | -
Glucan transport via ATP transporter | ATP [cytosol] + H2O [cytosol] + Beta-1,3/1,4-glucan (Barley, n=6, Glc beta1->3,4 Glc) [extracellular space] → ADP [cytosol] + H+ [cytosol] + Phosphate [cytosol] + Beta-1,3/1,4-glucan (Barley, n=6, Glc beta1->3,4 Glc) [cytosol] | several | - | - | -
Glucan transport via ATP transporter | ATP [cytosol] + H2O [cytosol] + Beta-1,3/1,4-glucan (Barley, n=4, Glc beta1->3,4 Glc) [extracellular space] → ADP [cytosol] + H+ [cytosol] + Phosphate [cytosol] + Beta-1,3/1,4-glucan (Barley, n=4, Glc beta1->3,4 Glc) [cytosol] | several | - | - | -
Na+/glutamate symport | L-Glutamate [extracellular space] + Sodium [extracellular space] → L-Glutamate [cytosol] + Sodium [cytosol] | several | - | WP_010009100.1 or WP_010010823.1 or WP_010010960.1 | -
Glycine betaine transport via ABC system | ATP [cytosol] + H2O [cytosol] + Glycine betaine [extracellular space] → ADP [cytosol] + Glycine betaine [cytosol] + H+ [cytosol] + Phosphate [cytosol] | several | - | (WP_010010137.1 and WP_010010138.1) or (WP_003679752.1 and WP_003679756.1 and WP_003679758.1 and WP_010011515.1) | -
Glycine betaine transport via proton symport, reversible | Glycine betaine [extracellular space] + H+ [extracellular space] ⇌ Glycine betaine [cytosol] + H+ [cytosol] | several | - | - | -
Glycerol-3-phosphate : phosphate antiporter | Phosphate [cytosol] + Glycerol 3-phosphate [extracellular space] → Glycerol 3-phosphate [cytosol] + Phosphate [extracellular space] | several | - | WP_010010376.1 | -
Glycerol transport via uniport (facilitated diffusion) | Glycerol [extracellular space] → Glycerol [cytosol] | several | - | WP_010011495.1 | -
Hexadecanoate transport via proton symport | H+ [periplasm] + Hexadecanoate (n-C16:0) [periplasm] → H+ [cytosol] + Hexadecanoate (n-C16:0) [cytosol] | several | - | - | -
L histidine reversible transport via proton symport | H+ [extracellular space] + L-Histidine [extracellular space] ⇌ H+ [cytosol] + L-Histidine [cytosol] | several | - | WP_010009176.1 | -
Hydroquinone transport inout via proton symport | H+ [extracellular space] + Hydroquinone [extracellular space] ⇌ H+ [cytosol] + Hydroquinone [cytosol] | several | - | - | -
L-isoleucine transport via ABC system | ATP [cytosol] + H2O [cytosol] + L-Isoleucine [extracellular space] → ADP [cytosol] + H+ [cytosol] + L-Isoleucine [cytosol] + Phosphate [cytosol] | several | - | WP_010011527.1 and WP_010011528.1 and WP_010011529.1 and WP_035456844.1 and WP_035456850.1 | -
L isoleucine reversible transport via proton symport | H+ [extracellular space] + L-Isoleucine [extracellular space] ⇌ H+ [cytosol] + L-Isoleucine [cytosol] | several | - | WP_004562607.1 or WP_010010013.1 | -
Inositol transport in via proton symport | H+ [extracellular space] + Myo-Inositol [extracellular space] ⇌ H+ [cytosol] + Myo-Inositol [cytosol] | several | - | WP_010011916.1 | -
Isethionate transport via ABC system | ATP [cytosol] + H2O [cytosol] + Isethionate [extracellular space] → ADP [cytosol] + H+ [cytosol] + Phosphate [cytosol] + Isethionate [cytosol] | several | - | - | -
L-leucine transport via ABC system | ATP [cytosol] + H2O [cytosol] + L-Leucine [extracellular space] → ADP [cytosol] + H+ [cytosol] + L-Leucine [cytosol] + Phosphate [cytosol] | several | - | WP_010011527.1 and WP_010011528.1 and WP_010011529.1 and WP_035456844.1 and WP_035456850.1 | -
L leucine reversible transport via proton symport | H+ [extracellular space] + L-Leucine [extracellular space] ⇌ H+ [cytosol] + L-Leucine [cytosol] | several | - | WP_004562607.1 or WP_010010013.1 | -
Laminoribiose transport via ABC-transporter | ATP [cytosol] + H2O [cytosol] + Laminaribiose [extracellular space] → ADP [cytosol] + H+ [cytosol] + Phosphate [cytosol] + Laminaribiose [cytosol] | several | - | - | -
Malate HNa lactate antiporter | L-Lactate [cytosol] + Sodium [cytosol] + 2 H+ [extracellular space] + L-Malate [extracellular space] → 2 H+ [cytosol] + L-Malate [cytosol] + L-Lactate [extracellular space] + Sodium [extracellular space] | several | - | WP_010010235.1 | -
Maltose transport via ABC system | ATP [cytosol] + H2O [cytosol] + Maltose [extracellular space] → ADP [cytosol] + H+ [cytosol] + Maltose [cytosol] + Phosphate [cytosol] | several | 3.6.3.19 | - | -
MALTHPabc | ATP [cytosol] + H2O [cytosol] + Maltoheptaose [extracellular space] → ADP [cytosol] + H+ [cytosol] + Maltoheptaose [cytosol] + Phosphate [cytosol] | several | - | - | -
D-mannose transport via PEP:Pyr PTS | Phosphoenolpyruvate [cytosol] + D-Mannose [extracellular space] → D-Mannose 6-phosphate [cytosol] + Pyruvate [cytosol] | several | - | WP_010012155.1 or (WP_003677166.1 and WP_010010925.1 and WP_010012154.1) | -
L-methionine transport via ABC system | ATP [cytosol] + H2O [cytosol] + L-Methionine [extracellular space] → ADP [cytosol] + H+ [cytosol] + L-Methionine [cytosol] + Phosphate [cytosol] | several | - | (WP_003677146.1 and WP_003677147.1 and WP_035457020.1) or (WP_010009784.1 and WP_010009785.1 and WP_010009787.1) | -
L methionine S oxide transport via ABC system | ATP [cytosol] + H2O [cytosol] + L Methionine S oxide [extracellular space] → ADP [cytosol] + H+ [cytosol] + Phosphate [cytosol] + L Methionine S oxide [cytosol] | several | - | WP_010009784.1 and WP_010009785.1 and WP_010009787.1 | -
L methionine R oxide transport via ABC system | ATP [cytosol] + H2O [cytosol] + L methionine R oxide [extracellular space] → ADP [cytosol] + H+ [cytosol] + Phosphate [cytosol] + L methionine R oxide [cytosol] | several | - | WP_010009784.1 and WP_010009785.1 and WP_010009787.1 | -
Magnesium transport via ABC system | ATP [cytosol] + H2O [cytosol] + Magnesium [extracellular space] → ADP [cytosol] + H+ [cytosol] + Magnesium [cytosol] + Phosphate [cytosol] | several | 3.6.3.2 | WP_003677476.1 | -
Magnesium transport in/out via permease (no H+) | Magnesium [extracellular space] → Magnesium [cytosol] | several | - | WP_010010153.1 | -
Manganese transport via ABC system | ATP [cytosol] + H2O [cytosol] + Mn2+ [extracellular space] → ADP [cytosol] + H+ [cytosol] + Mn2+ [cytosol] + Phosphate [cytosol] | several | 3.6.3.35 | WP_003676826.1 and WP_010011382.1 and WP_010011383.1 | -
Mannitol transport via PEP:Pyr PTS | Phosphoenolpyruvate [cytosol] + D-Mannitol [extracellular space] → D-Mannitol 1-phosphate [cytosol] + Pyruvate [cytosol] | several | - | WP_003677166.1 and WP_003678579.1 and WP_010010925.1 | -
Manganese transport in via proton symport | H+ [extracellular space] + Mn2+ [extracellular space] → H+ [cytosol] + Mn2+ [cytosol] | several | - | WP_010010352.1 | -
Molybdate transport via ABC system | ATP [cytosol] + H2O [cytosol] + Molybdate [extracellular space] → ADP [cytosol] + H+ [cytosol] + Molybdate [cytosol] + Phosphate [cytosol] | several | 3.6.3.29 | - | -
Sodium proton antiporter (H:NA is 2) | Sodium [cytosol] + 2 H+ [extracellular space] → 2 H+ [cytosol] + Sodium [extracellular space] | several | - | WP_010010541.1 | -
Nitrite transport out via proton antiport | Nitrite [cytosol] + H+ [extracellular space] → H+ [cytosol] + Nitrite [extracellular space] | several | - | WP_003679274.1 | -
Nitrate transport in via proton symport | H+ [extracellular space] + Nitrate [extracellular space] → H+ [cytosol] + Nitrate [cytosol] | several | - | WP_003679274.1 | -
Nitrate transport in via nitrite antiport | Nitrite [cytosol] + Nitrate [extracellular space] → Nitrate [cytosol] + Nitrite [extracellular space] | several | - | WP_003679274.1 | -
O-antigen unit (O5) translocase | H+ [periplasm] + Undecaprenyl diphosphate galactose-rhamnose-mannose-abequose-acetyl [cytosol] → H+ [cytosol] + Undecaprenyl diphosphate galactose-rhamnose-mannose-abequose-acetyl [periplasm] | several | - | - | -
O-antigen unit (O5) translocase | Undecaprenyl diphosphate galactose-rhamnose-mannose-abequose-acetyl [periplasm] → Undecaprenyl diphosphate galactose-rhamnose-mannose-abequose-acetyl [extracellular space] | several | - | - | -
Octadecanoate transport via proton symport | H+ [periplasm] + Octadecanoate (n-C18:0) [periplasm] → H+ [cytosol] + Octadecanoate (n-C18:0) [cytosol] | several | - | - | -
Octadecenoate transport via proton symport | H+ [periplasm] + Octadecenoate (n-C18:1) [periplasm] → H+ [cytosol] + Octadecenoate (n-C18:1) [cytosol] | several | - | - | -
Pdima translocase | Phthiocerol dimycocerosate A (Mtb) [cytosol] → Phthiocerol dimycocerosate A (Mtb) [extracellular space] | several | - | - | -
Phosphate transport via ABC system | ATP [cytosol] + H2O [cytosol] + Phosphate [extracellular space] → ADP [cytosol] + H+ [cytosol] + 2 Phosphate [cytosol] | several | 3.6.3.27 | WP_003679044.1 or (WP_003679044.1 and WP_003679049.1 and WP_003679051.1 and WP_003679053.1) | -
L-proline transport via ABC system | ATP [cytosol] + H2O [cytosol] + L-Proline [extracellular space] → ADP [cytosol] + H+ [cytosol] + Phosphate [cytosol] + L-Proline [cytosol] | several | - | WP_010010137.1 and WP_010010138.1 | -
Riboflavin transport in via proton symport | H+ [extracellular space] + Riboflavin [extracellular space] → H+ [cytosol] + Riboflavin [cytosol] | several | - | WP_010010040.1 | -
Salicin transport via PEP:Pyr PTS | Phosphoenolpyruvate [cytosol] + Salicin [extracellular space] → Pyruvate [cytosol] + Salicin 6-phosphate [cytosol] | several | - | WP_003677166.1 and WP_010010925.1 and WP_010011110.1 | -
L serine reversible transport via proton symport | H+ [extracellular space] + L-Serine [extracellular space] ⇌ H+ [cytosol] + L-Serine [cytosol] | several | - | WP_010008944.1 or WP_010009451.1 | -
SKMt2 | H+ [extracellular space] + Shikimate [extracellular space] ⇌ H+ [cytosol] + Shikimate [cytosol] | several | - | WP_010011953.1 | -
Spermidine transport via ABC system | ATP [cytosol] + H2O [cytosol] + Spermidine [extracellular space] → ADP [cytosol] + H+ [cytosol] + Phosphate [cytosol] + Spermidine [cytosol] | several | 3.6.3.31 | WP_003677891.1 and WP_003677894.1 and WP_003677896.1 and WP_010009432.1 | -
Sulfur diffusion | Sulfur [extracellular space] ⇌ Sulfur [cytosol] | several | - | none (spontaneous) | -
Sucrose transport via PEP:Pyr PTS | Phosphoenolpyruvate [cytosol] + Sucrose [extracellular space] → Pyruvate [cytosol] + Sucrose 6-phosphate [cytosol] | several | - | WP_003678871.1 or (WP_003677166.1 and WP_003679286.1 and WP_010010925.1) | -
L threonine reversible transport via proton symport | H+ [extracellular space] + L-Threonine [extracellular space] ⇌ H+ [cytosol] + L-Threonine [cytosol] | several | - | WP_010010328.1 | -
L tryptophan reversible transport via proton symport | H+ [extracellular space] + L-Tryptophan [extracellular space] ⇌ H+ [cytosol] + L-Tryptophan [cytosol] | several | - | - | -
Tetradecanoate transport via proton symport | H+ [periplasm] + Tetradecanoate (n-C14:0) [periplasm] → H+ [cytosol] + Tetradecanoate (n-C14:0) [cytosol] | several | - | - | -
Uracil transport in via proton symport | H+ [extracellular space] + Uracil [extracellular space] → H+ [cytosol] + Uracil [cytosol] | several | - | WP_010009927.1 | -
Urate permease | H+ [extracellular space] + Urate [extracellular space] ⇌ H+ [cytosol] + Urate [cytosol] | several | - | WP_010010831.1 or WP_010011556.1 | -
L-valine transport via ABC system | ATP [cytosol] + H2O [cytosol] + L-Valine [extracellular space] → ADP [cytosol] + H+ [cytosol] + Phosphate [cytosol] + L-Valine [cytosol] | several | - | WP_010011527.1 and WP_010011528.1 and WP_010011529.1 and WP_035456844.1 and WP_035456850.1 | -
L valine reversible transport via proton symport | H+ [extracellular space] + L-Valine [extracellular space] ⇌ H+ [cytosol] + L-Valine [cytosol] | several | - | WP_004562607.1 or WP_010010013.1 | -
Xanthine transport in via proton symport | H+ [extracellular space] + Xanthine [extracellular space] → H+ [cytosol] + Xanthine [cytosol] | several | - | WP_010009065.1 or WP_010010831.1 or WP_010011165.1 | -
Calcium efflux  via ABC system | ATP [cytosol] + Calcium [cytosol] + H2O [cytosol] → ADP [cytosol] + H+ [cytosol] + Phosphate [cytosol] + Calcium [extracellular space] | several | 3.6.3, 3.6.3.8 | WP_010009234.1 | -
Citrate transport in via Ca complex | Calcium [extracellular space] + Citrate [extracellular space] + H+ [extracellular space] → Calcium [cytosol] + Citrate [cytosol] + H+ [cytosol] | several | - | WP_056943325.1 | -
Zinc transport out via antiport | Zinc [cytosol] + H+ [extracellular space] + Potassium [extracellular space] → H+ [cytosol] + Potassium [cytosol] + Zinc [extracellular space] | several | - | WP_003678599.1 | -
Zinc transport via ABC system | ATP [cytosol] + H2O [cytosol] + Zinc [extracellular space] → ADP [cytosol] + H+ [cytosol] + Phosphate [cytosol] + Zinc [cytosol] | several | 3.6.3.5 | (WP_003676826.1 and WP_010009964.1 and WP_010011383.1) or (WP_003676826.1 and WP_010011382.1 and WP_010011383.1) | -

Subsystem: Transport